Organism: Aegilops tauschii
Source: MapMan bin assignment (PLAZA 5.0)

Genes assigned to this bin (1):
- AET3Gv21170200

MapMan bin: Lipid metabolism > glycerolipid biosynthesis > phosphatidylethanolamine > extramitochondrial phosphatidylserine decarboxylation pathway > phosphatidylserine decarboxylase
Identifier: 5.2.4.2.1
Parent bin: Lipid metabolism > glycerolipid biosynthesis > phosphatidylethanolamine > extramitochondrial phosphatidylserine decarboxylation pathway
